Auxin signalling

Organism: Prunus persica
Source: Plant Reactome R-PPE-5608118; GO: auxin-activated signaling pathway (GO:0009734)

Inferred computationally, by protein orthology, from the curated rice pathway; names of forms and residue numbers follow that pathway's proteins.

Part of: Hormone signaling, transport, and metabolism; Regulation of seed size

Steps (the source gives no order; links and order are inferred where one step's product is used by another):

Step 1. IAA efflux into nucleus
Inputs: PIN/IAA [cytosol]
Outputs: IAA [nucleoplasm]
Where:
  PIN/IAA = complex of PIN protein, IAA
  PIN protein = any of LOC18776768, LOC18770421, LOC18792558
  IAA = indole-3-acetic acid
Next: step 2

Step 2. TIRI-IAA-AUX/IAA interaction (Auxin binds TIR1 and Aux/IAA)
Inputs: IAA + AUX/IAA protein + TIR1/AFB like
Outputs: TIR1-IAA-AUX/IAA complex
Location: nucleoplasm
Where:
  AUX/IAA protein = any of Homologues of IAA/AUX (LOC_Os06g22870), Homologues of OsIAA10 - Auxin-responsive Aux/IAA gene family member (LOC_OS02G57250), Homologues of OsIAA11, Homologues of OsIAA17 - Auxin-responsive Aux/IAA gene family member (LOC_OS05G14180), LOC18784172, LOC18788305, Homologues of OsIAA8 - Auxin-responsive Aux/IAA gene family member (LOC_OS02G49160)
  Homologues of IAA/AUX (LOC_Os06g22870) = any of LOC18769630, LOC18784356
  Homologues of OsIAA10 - Auxin-responsive Aux/IAA gene family member (LOC_OS02G57250) = any of LOC18792834, LOC18768825
  Homologues of OsIAA11 = any of LOC18772877, LOC18768141, LOC18790846
  Homologues of OsIAA17 - Auxin-responsive Aux/IAA gene family member (LOC_OS05G14180) = any of LOC18769630, LOC18784356
  Homologues of OsIAA8 - Auxin-responsive Aux/IAA gene family member (LOC_OS02G49160) = any of LOC18788008, LOC18788305
  TIR1/AFB like = any of LOC18789618, LOC18768495, LOC18781866
  TIR1-IAA-AUX/IAA complex = complex of AUX/IAA protein, TIR1/AFB like, IAA
Next: step 3

Step 3. Ubiquitination and degradation of AUX/IAA
Inputs: TIR1-IAA-AUX/IAA complex
Location: nucleoplasm

Step 4. ARF inactivation by AUX/IAA
Inputs: ARF + AUX/IAA protein
Outputs: AUX/IAA-ARF complex
Location: nucleoplasm
Where:
  ARF = any of LOC18776450, Homologues of ARF (LOC_Os10g33940), LOC18783128, LOC18770792, LOC18778626, LOC18788918, PRUPE_3G011800, LOC18788208, LOC18791598
  Homologues of ARF (LOC_Os10g33940) = any of LOC18774711, LOC18775508, LOC18784835
  AUX/IAA-ARF complex = complex of ARF, AUX/IAA protein

Step 5. ROP activation
Inputs: ROP-GDP (LOC_Os02g58730-GDP)
Outputs: ROP-GTP (LOC_Os02g58730-GTP)
Location: cytosol
Activated by: LOC18780441
Where:
  ROP-GDP (LOC_Os02g58730-GDP) = complex of LOC18766481, GDP
  ROP-GTP (LOC_Os02g58730-GTP) = complex of LOC18766481, GTP

Step 6. Clathrin-mediated endocytosis of PIN protein
Inputs: PIN [plasma membrane]
Outputs: PIN protein [endosome]
Where:
  PIN = any of LOC18776768, LOC18770421, LOC18792558

Participating genes (29): LOC18766481, LOC18768141, LOC18768495, LOC18768825, LOC18769630, LOC18770421, LOC18770792, LOC18772877, LOC18774711, LOC18775508, LOC18776450, LOC18776768, LOC18778626, LOC18780441, LOC18781866, LOC18783128, LOC18784172, LOC18784356, LOC18784835, LOC18788008, LOC18788208, LOC18788305, LOC18788918, LOC18789618, LOC18790846, LOC18791598, LOC18792558, LOC18792834, PRUPE_3G011800